One subsystem of EMBL GEMs Pseudopelagicola gijangensis DSM 100564, a genome-scale metabolic model of Pseudopelagicola gijangensis DSM 100564: 5 reactions and 4 genes.
The model file names no subsystems; reactions are grouped by the subsystem or pathway that their identifiers have in BiGG, VMH, KEGG or MetaCyc, so a group may be only a fragment of its pathway.

1. Nicotinate-mononucleotide adenylyltransferase, EC 6.3.5.1
   ATP + Deamino-NAD+ + L-Glutamine + H2O → AMP + L-Glutamate + H+ + NAD+ + Diphosphate  (cytosol)
   Genes: WP_073250509.1

2. Nicotinamide ribonucleotide phosphohydrolase, EC 3.1.3.5
   H2O + NMN → Phosphate + N Ribosylnicotinamide C11H15N2O5  (cytosol)
   Genes: WP_073250072.1 or WP_073254329.1

3. Purine nucleoside phosphorylase, EC 2.4.2.1
   Phosphate + N Ribosylnicotinamide C11H15N2O5 ⇌ H+ + Nicotinamide + Alpha-D-Ribose 1-phosphate  (cytosol)
   Genes: WP_073250131.1

4. Nucleotide phosphatase, EC 2.4.2.1
   H+ + Nicotinate + Alpha-D-Ribose 1-phosphate → Phosphate + Nicotinate D-ribonucleoside  (cytosol)

5. Nicotinate D-ribonucleotide synthase (ATP), EC 2.7.1.173
   ATP + Nicotinate D-ribonucleoside → ADP + H+ + Nicotinate D-ribonucleotide  (cytosol)
   Genes: WP_073250072.1 or WP_073254329.1

Subsystem: NAD Metabolism